Protein lipoylation via exogenous pathway in Paenibacillus amylolyticus

Class: Protein modification. Proteins placed by automatic annotation (unreviewed entries).

Sub-pathway: protein N(6)-(lipoyl)lysine from lipoate
Step 1 of 2: lipoate--protein ligase (EC 6.3.1.20). Genes: EC604_06505 (A0A5M9WPF8)
  L-lysyl-[lipoyl-carrier protein] + (R)-lipoate + ATP = N(6)-[(R)-lipoyl]-L-lysyl-[lipoyl-carrier protein] + AMP + diphosphate + H(+) [RHEA:49288]
